Nucleotide Salvage Pathway in Paracoccus sediminis DSM 26170
Subsystem of EMBL GEMs Paracoccus sediminis DSM 26170, a genome-scale metabolic model of Paracoccus sediminis DSM 26170. It holds 99 reactions and 49 genes.
The model file names no subsystems; reactions are grouped by the subsystem or pathway that their identifiers have in BiGG, VMH, KEGG or MetaCyc, so a group may be only a fragment of its pathway.

1. 2',3'-cyclic-nucleotide phosphodiesterase (UMP) (periplasm) (23PDE2pp), EC 3.1.4.16
   2',3'-Cyclic UMP + H2O → 3'-UMP + H+  (periplasm)
   Genes: WP_089388826.1

2. 3'-nucleotidase (UMP) (periplasm) (3NTD2pp), EC 3.1.3.6
   3'-UMP + H2O → Phosphate + Uridine  (periplasm)
   Genes: WP_089388826.1

3. 2',3'-cyclic-nucleotide phosphodiesterase (CMP) (periplasm) (23PDE4pp), EC 3.1.4.16
   2',3'-Cyclic CMP + H2O → 3'-cmp + H+  (periplasm)
   Genes: WP_089388826.1

4. 3'-nucleotidase (CMP) (periplasm) (3NTD4pp), EC 3.1.3.6
   3'-cmp + H2O → Cytidine + Phosphate  (periplasm)
   Genes: WP_089388826.1

5. 2',3'-cyclic-nucleotide phosphodiesterase (AMP) (periplasm) (23PDE7pp), EC 3.1.4.16
   2',3'-Cyclic AMP + H2O → 3'-AMP + H+  (periplasm)
   Genes: WP_089388826.1

6. 3'-nucleotidase (AMP) (periplasm) (3NTD7pp), EC 3.1.3.6
   3'-AMP + H2O → Adenosine + Phosphate  (periplasm)
   Genes: WP_089388826.1

7. 2',3'-cyclic-nucleotide phosphodiesterase (GMP) (periplasm) (23PDE9pp), EC 3.1.4.16
   2',3'-Cyclic GMP + H2O → 3'-GMP + H+  (periplasm)
   Genes: WP_089388826.1

8. 3'-nucleotidase (GMP) (periplasm) (3NTD9pp), EC 3.1.3.6
   3'-GMP + H2O → Guanosine + Phosphate  (periplasm)
   Genes: WP_089388826.1

9. Adenylate kinase (ADK1), EC 2.7.4.3
   AMP + ATP ⇌ 2 ADP  (cytosol)
   Genes: WP_089386340.1

10. Adentylate kinase (GTP) (ADK3), EC 2.7.4.4
   AMP + GTP ⇌ ADP + GDP  (cytosol)
   Genes: WP_089386340.1

11. AMP nucleosidase (AMPN), EC 3.2.2.4
   AMP + H2O → Adenine + Alpha-D-Ribose 5-phosphate  (cytosol)
   Genes: WP_089386942.1

12. Adenine deaminase (ADD), EC 3.5.4.2
   Adenine + H+ + H2O → Hypoxanthine + Ammonium  (cytosol)
   Genes: WP_089388997.1

13. Hypoxanthine dehydrogenase (HXAND), EC 1.17.1.4
   H2O + Hypoxanthine + Nicotinamide adenine dinucleotide → H+ + Nicotinamide adenine dinucleotide - reduced + Xanthine  (cytosol)
   Genes: WP_089386609.1 or WP_089387518.1 or (WP_089387517.1 and WP_089387518.1) or (WP_089388985.1 and WP_089388986.1)

14. Purine-nucleoside phosphorylase (Xanthosine) (PUNP7), EC 2.4.2.1
   Phosphate + Xanthosine ⇌ Alpha-D-Ribose 1-phosphate + Xanthine  (cytosol)
   Genes: WP_089386241.1

15. Purine-nucleoside phosphorylase (Adenosine) (PUNP1), EC 2.4.2.1
   Adenosine + Phosphate ⇌ Adenine + Alpha-D-Ribose 1-phosphate  (cytosol)
   Genes: WP_089386241.1

16. Adenine phosphoribosyltransferase (ADPT), EC 2.4.2.8
   Adenine + 5-Phospho-alpha-D-ribose 1-diphosphate → AMP + Diphosphate  (cytosol)
   Genes: WP_089387217.1

17. Purine-nucleoside phosphorylase (Deoxyadenosine) (PUNP2), EC 2.4.2.1
   Deoxyadenosine + Phosphate ⇌ 2-Deoxy-D-ribose 1-phosphate + Adenine  (cytosol)
   Genes: WP_089386241.1

18. Deoxyuridine phosphorylase (DURIPP), EC 2.4.2.4
   Deoxyuridine + Phosphate ⇌ 2-Deoxy-D-ribose 1-phosphate + Uracil  (cytosol)
   Genes: WP_089386241.1 or WP_089388292.1

19. Purine-nucleoside phosphorylase (Deoxyguanosine) (PUNP4), EC 2.4.2.4
   Deoxyguanosine + Phosphate ⇌ 2-Deoxy-D-ribose 1-phosphate + Guanine  (cytosol)
   Genes: WP_089386241.1

20. Purine-nucleoside phosphorylase (Deoxyinosine) (PUNP6), EC 2.4.2.4
   Deoxyinosine + Phosphate ⇌ 2-Deoxy-D-ribose 1-phosphate + Hypoxanthine  (cytosol)
   Genes: WP_089386241.1

21. Thymidine phosphorylase (TMDPP), EC 2.4.2.4
   Phosphate + Thymidine ⇌ 2-Deoxy-D-ribose 1-phosphate + Thymine  (cytosol)
   Genes: WP_089388292.1

22. Hypoxanthine phosphoribosyltransferase (Hypoxanthine) (HXPRT), EC 2.4.2.8
   Hypoxanthine + 5-Phospho-alpha-D-ribose 1-diphosphate → IMP + Diphosphate  (cytosol)
   Genes: WP_089387778.1

23. 5'-nucleotidase (IMP) (NTD11), EC 3.1.3.5
   H2O + IMP → Inosine + Phosphate  (cytosol)
   Genes: WP_089388230.1

24. Inosine hydrolase (INSH), EC 3.2.2.8
   H2O + Inosine → Hypoxanthine + D-Ribose  (cytosol)
   Genes: WP_089388660.1

25. Purine-nucleoside phosphorylase (Inosine) (PUNP5), EC 2.4.2.15
   Inosine + Phosphate ⇌ Hypoxanthine + Alpha-D-Ribose 1-phosphate  (cytosol)
   Genes: WP_089386241.1

26. Purine-nucleoside phosphorylase (Guanosine) (PUNP3), EC 2.4.2.15
   Guanosine + Phosphate ⇌ Guanine + Alpha-D-Ribose 1-phosphate  (cytosol)
   Genes: WP_089386241.1

27. Guanine deaminase (GUAD), EC 3.5.4.3
   Guanine + H+ + H2O → Ammonium + Xanthine  (cytosol)
   Genes: WP_089388988.1

28. Xanthine dehydrogenase (XAND), EC 1.17.1.4
   H2O + Nicotinamide adenine dinucleotide + Xanthine → H+ + Nicotinamide adenine dinucleotide - reduced + Urate  (cytosol)
   Genes: WP_089386609.1 or WP_089387518.1 or (WP_089387517.1 and WP_089387518.1) or (WP_089388985.1 and WP_089388986.1)

29. Xanthine phosphoribosyltransferase (XPPT), EC 2.4.2.8
   5-Phospho-alpha-D-ribose 1-diphosphate + Xanthine → Diphosphate + Xanthosine 5'-phosphate  (cytosol)
   Genes: WP_089387778.1

30. 5'-nucleotidase (XMP) (NTD10), EC 3.1.3.5
   H2O + Xanthosine 5'-phosphate → Phosphate + Xanthosine  (cytosol)
   Genes: WP_089388230.1 or WP_089388826.1

31. Xanthosine hydrolase (XTSNH), EC 3.2.2.1
   H2O + Xanthosine → D-Ribose + Xanthine  (cytosol)
   Genes: WP_089388660.1

32. Guanine phosphoribosyltransferase (GUAPRT), EC 2.4.2.8
   Guanine + 5-Phospho-alpha-D-ribose 1-diphosphate → GMP + Diphosphate  (cytosol)
   Genes: WP_089387778.1

33. Guanylate kinase (GMP:ATP) (GK1), EC 2.7.4.8
   ATP + GMP ⇌ ADP + GDP  (cytosol)
   Genes: WP_089386525.1

34. 5'-nucleotidase (GMP) (NTD9), EC 3.1.3.5
   GMP + H2O → Guanosine + Phosphate  (cytosol)
   Genes: WP_089388230.1 or WP_089388826.1

35. Uracil phosphoribosyltransferase (UPPRT), EC 2.4.2.9
   5-Phospho-alpha-D-ribose 1-diphosphate + Uracil → Diphosphate + UMP  (cytosol)
   Genes: WP_089388295.1

36. 5'-nucleotidase (UMP) (NTD2), EC 3.1.3.5
   H2O + UMP → Phosphate + Uridine  (cytosol)
   Genes: WP_089388230.1 or WP_089388826.1 or WP_089389027.1

37. Uridine kinase  ATPUridine (URIK1), EC 2.7.1.48
   ATP + Uridine → ADP + H+ + UMP  (cytosol)
   Genes: WP_089388656.1

38. UMP kinase (UMPK), EC 2.7.4.4
   ATP + UMP ⇌ ADP + UDP  (cytosol)
   Genes: WP_089388570.1 or WP_089388598.1

39. Uridine kinase (GTP:Uridine) (URIK2), EC 2.7.1.48
   GTP + Uridine → GDP + H+ + UMP  (cytosol)
   Genes: WP_089388656.1

40. ATP amine hydrolysis (spontaneous) (ATPHs), EC 3.5.4.18
   ATP + H+ + H2O → ITP + Ammonium  (cytosol)
   Genes: none (spontaneous)

41. Adentylate kinase (ITP) (ADK4)
   AMP + ITP ⇌ ADP + IDP  (cytosol)
   Genes: WP_089386340.1

42. Nucleoside triphosphate pyrophosphorylase (itp) (NTPP9), EC 3.6.1.8
   H2O + ITP → H+ + IMP + Diphosphate  (cytosol)
   Genes: WP_089386918.1

43. Cytosine deaminase (CSND), EC 3.5.4.1
   Cytosine + H+ + H2O → Ammonium + Uracil  (cytosol)
   Genes: WP_089386660.1

44. Cytidylate kinase (CMP) (CYTK1), EC 2.7.4.25
   ATP + CMP ⇌ ADP + CDP  (cytosol)
   Genes: WP_089388570.1

45. Nucleoside-diphosphate kinase (ATP:CDP) (NDPK3), EC 2.7.4.6
   ATP + CDP ⇌ ADP + CTP  (cytosol)
   Genes: WP_089387085.1

46. Nucleoside triphosphate pyrophosphorylase (ctp) (NTPP4), EC 3.6.1.8
   CTP + H2O → CMP + H+ + Diphosphate  (cytosol)
   Genes: WP_089387307.1 or WP_089387692.1 or WP_089388680.1

47. Ribonucleoside-diphosphate reductase (CDP) (RNDR3), EC 1.17.4.1
   CDP + Reduced thioredoxin → DCDP + H2O + Oxidized thioredoxin  (cytosol)
   Genes: WP_089386617.1 or WP_089386804.1 or WP_089387186.1 or WP_089388304.1 or (WP_089389063.1 and WP_089389064.1)

48. Cytidylate kinase (dCMP) (CYTK2), EC 2.7.4.25
   ATP + DCMP ⇌ ADP + DCDP  (cytosol)
   Genes: WP_089388570.1

49. Nucleoside-diphosphate kinase (ATP:dCDP) (NDPK7), EC 2.7.4.6
   ATP + DCDP ⇌ ADP + DCTP  (cytosol)
   Genes: WP_089387085.1

50. Nucleoside triphosphate pyrophosphorylase (dctp) (NTPP3), EC 3.6.1.65
   DCTP + H2O → DCMP + H+ + Diphosphate  (cytosol)
   Genes: WP_089387307.1 or WP_089387692.1 or WP_089388680.1

51. 5'-nucleotidase (dCMP) (NTD3), EC 3.1.3.89
   DCMP + H2O → Deoxycytidine + Phosphate  (cytosol)
   Genes: WP_089388230.1 or WP_089388826.1

52. Deoxycytidine deaminase (DCYTD), EC 3.5.4.5
   Deoxycytidine + H+ + H2O → Deoxyuridine + Ammonium  (cytosol)
   Genes: WP_089388291.1

53. Deoxyuridine kinase (ATP:Deoxyuridine) (DURIK1), EC 2.7.1.21
   ATP + Deoxyuridine → ADP + DUMP + H+  (cytosol)
   Genes: WP_089387685.1

54. 5'-nucleotidase (dUMP) (NTD1), EC 3.1.3.89
   DUMP + H2O → Deoxyuridine + Phosphate  (cytosol)
   Genes: WP_089388230.1 or WP_089388826.1 or WP_089389027.1

55. Thymidylate synthase (TMDS), EC 2.1.1.45
   DUMP + 5,10-Methylenetetrahydrofolate → 7,8-Dihydrofolate + DTMP  (cytosol)
   Genes: WP_089388149.1

56. DTMP kinase (DTMPK), EC 2.7.4.9
   ATP + DTMP ⇌ ADP + DTDP  (cytosol)

57. Nucleoside-diphosphate kinase (ATP:dTDP) (NDPK4), EC 2.7.4.6
   ATP + DTDP ⇌ ADP + DTTP  (cytosol)
   Genes: WP_089387085.1

58. Nucleoside triphosphate pyrophosphorylase (dttp) (NTPP7), EC 3.6.1.19
   DTTP + H2O → DTMP + H+ + Diphosphate  (cytosol)
   Genes: WP_089387692.1

59. 5'-nucleotidase (dTMP) (NTD5), EC 3.1.3.89
   DTMP + H2O → Phosphate + Thymidine  (cytosol)
   Genes: WP_089388230.1 or WP_089388826.1 or WP_089389027.1

60. Thymidine kinase (ATP:thymidine) (TMDK1), EC 2.7.1.21
   ATP + Thymidine → ADP + DTMP + H+  (cytosol)
   Genes: WP_089387685.1

61. Uridylate kinase (dUMP) (URIDK2r), EC 2.7.4.9
   ATP + DUMP ⇌ ADP + DUDP  (cytosol)
   Genes: WP_089388570.1 or WP_089388598.1

62. Nucleoside-diphosphate kinase (ATP:dUDP) (NDPK6), EC 2.7.4.6
   ATP + DUDP ⇌ ADP + DUTP  (cytosol)
   Genes: WP_089387085.1

63. DUTP diphosphatase (DUTPDP), EC 3.6.1.23
   DUTP + H2O → DUMP + H+ + Diphosphate  (cytosol)
   Genes: WP_089388845.1

64. Ribonucleoside-diphosphate reductase (CDP) (glutaredoxin) (RNDR3b)
   CDP + Glutaredoxin (reduced) → DCDP + Glutaredoxin (oxidized) + H2O  (cytosol)
   Genes: WP_089387298.1 and WP_089389063.1 and WP_089389064.1

65. Diguanylate cyclase (DGUNC)
   2 GTP → 2 Diphosphate + Cyclic diguanosine monophosphate  (cytosol)
   Genes: WP_089386516.1 or WP_089386519.1 or WP_089386527.1 or WP_089387598.1 or WP_089387768.1 or WP_089388195.1

66. GTP amine hydrolysis (spontaneous) (GTPHs)
   GTP + H+ + H2O → Ammonium + XTP  (cytosol)
   Genes: none (spontaneous)

67. Nucleoside triphosphate pyrophosphorylase (xtp) (NTPP11), EC 3.6.1.66
   H2O + XTP → H+ + Diphosphate + Xanthosine 5'-phosphate  (cytosol)
   Genes: WP_089386918.1

68. Linear diguanylate phosphodiesterase (LDGUNPD)
   H2O + 5-Phosphoguanylyl(3->5)guanosine → 2 GMP + H+  (cytosol)

69. Nucleoside-diphosphate kinase (ATP:GDP) (NDPK1), EC 2.7.4.6
   ATP + GDP ⇌ ADP + GTP  (cytosol)
   Genes: WP_089387085.1

70. Nucleoside-diphosphate kinase (ATP:UDP) (NDPK2), EC 2.7.4.6
   ATP + UDP ⇌ ADP + UTP  (cytosol)
   Genes: WP_089387085.1

71. Nucleoside triphosphate pyrophosphorylase (utp) (NTPP8), EC 3.6.1.8
   H2O + UTP → H+ + Diphosphate + UMP  (cytosol)
   Genes: WP_089387692.1

72. Nicotinate-nucleotide adenylyltransferase (NNATr), EC 2.7.7.18
   ATP + H+ + Nicotinate D-ribonucleotide ⇌ Deamino-NAD+ + Diphosphate  (cytosol)
   Genes: WP_089388632.1

73. 5'-nucleotidase (CMP) (NTD4), EC 3.1.3.91
   CMP + H2O → Cytidine + Phosphate  (cytosol)
   Genes: WP_089388230.1 or WP_089388826.1

74. Cytidine deaminase (CYTD), EC 3.5.4.5
   Cytidine + H+ + H2O → Ammonium + Uridine  (cytosol)
   Genes: WP_089388291.1

75. ATP:cytidine 5'-phosphotransferase (CYTDK1), EC 2.7.1.48
   ATP + Cytidine → ADP + CMP + H+  (cytosol)
   Genes: WP_089388656.1

76. Cytidine kinase (GTP) (CYTDK2), EC 2.7.1.48
   Cytidine + GTP → CMP + GDP + H+  (cytosol)
   Genes: WP_089388656.1

77. 5'-nucleotidase (AMP) (NTD7), EC 3.1.3.5
   AMP + H2O → Adenosine + Phosphate  (cytosol)
   Genes: WP_089388230.1 or WP_089388826.1

78. Adenosine deaminase (ADA), EC 3.5.4.4
   Adenosine + H+ + H2O → Inosine + Ammonium  (cytosol)
   Genes: WP_089388294.1

79. Adenosine kinase (ADNK1), EC 2.7.1.74
   Adenosine + ATP → ADP + AMP + H+  (cytosol)
   Genes: WP_089386340.1

80. Nucleoside triphosphate pyrophosphorylase (gtp) (NTPP2), EC 3.6.1.8
   GTP + H2O → GMP + H+ + Diphosphate  (cytosol)
   Genes: WP_089387307.1 or WP_089387692.1

81. Nucleoside triphosphate pyrophosphorylase (atp) (NTPP6), EC 3.6.1.8
   ATP + H2O → AMP + H+ + Diphosphate  (cytosol)
   Genes: WP_089387692.1

82. Ribonucleoside-diphosphate reductase (ADP) (RNDR1), EC 1.17.4.1
   ADP + Reduced thioredoxin → DADP + H2O + Oxidized thioredoxin  (cytosol)
   Genes: WP_089386617.1 or WP_089386804.1 or WP_089387186.1 or WP_089388304.1

83. Deoxyadenylate kinase (DADK), EC 2.7.4.3
   ATP + DAMP ⇌ ADP + DADP  (cytosol)
   Genes: WP_089386340.1 or WP_089387288.1

84. Nucleoside-diphosphate kinase (ATP:dADP) (NDPK8), EC 2.7.4.6
   ATP + DADP ⇌ ADP + DATP  (cytosol)
   Genes: WP_089387085.1

85. DATP amine hydrolysis (spontaneous) (DATPHs)
   DATP + H+ + H2O → DITP + Ammonium  (cytosol)
   Genes: none (spontaneous)

86. Nucleoside triphosphate pyrophosphorylase (ditp) (NTPP10), EC 3.6.1.66
   DITP + H2O → DIMP + H+ + Diphosphate  (cytosol)
   Genes: WP_089386918.1

87. 5'-nucleotidase (dIMP) (NTD12)
   DIMP + H2O → Deoxyinosine + Phosphate  (cytosol)
   Genes: WP_089388230.1

88. Nucleoside triphosphate pyrophosphorylase (datp) (NTPP5), EC 3.6.1.19
   DATP + H2O → DAMP + H+ + Diphosphate  (cytosol)
   Genes: WP_089387692.1

89. 5'-nucleotidase (dAMP) (NTD6), EC 3.1.3.89
   DAMP + H2O → Deoxyadenosine + Phosphate  (cytosol)
   Genes: WP_089388230.1 or WP_089388826.1

90. Ribonucleoside-diphosphate reductase (ADP) (glutaredoxin) (RNDR1b)
   ADP + Glutaredoxin (reduced) → DADP + Glutaredoxin (oxidized) + H2O  (cytosol)
   Genes: WP_089387298.1 and WP_089389063.1 and WP_089389064.1

91. Ribonucleoside-diphosphate reductase (GDP) (RNDR2), EC 1.17.4.1
   GDP + Reduced thioredoxin → DGDP + H2O + Oxidized thioredoxin  (cytosol)
   Genes: WP_089386617.1 or WP_089386804.1 or WP_089387186.1 or WP_089388304.1 or (WP_089389063.1 and WP_089389064.1)

92. Deoxyguanylate kinase (dGMP:ATP) (DGK1), EC 2.7.4.8
   ATP + DGMP ⇌ ADP + DGDP  (cytosol)
   Genes: WP_089386525.1

93. Nucleoside-diphosphate kinase (ATP:dGDP) (NDPK5), EC 2.7.4.6
   ATP + DGDP ⇌ ADP + DGTP  (cytosol)
   Genes: WP_089387085.1

94. Nucleoside triphosphate pyrophosphorylase (dgtp) (NTPP1), EC 3.6.1.19
   DGTP + H2O → DGMP + H+ + Diphosphate  (cytosol)
   Genes: WP_089387307.1 or WP_089387692.1

95. 5'-nucleotidase (dGMP) (NTD8), EC 3.1.3.89
   DGMP + H2O → Deoxyguanosine + Phosphate  (cytosol)
   Genes: WP_089388230.1 or WP_089388826.1

96. Nucleoside triphosphate tripolyhydrolase (NTPTP1), EC 3.1.5.1
   DGTP + H2O → Deoxyguanosine + Inorganic triphosphate  (cytosol)
   Genes: WP_089388161.1

97. Ribonucleoside-diphosphate reductase (GDP) (glutaredoxin) (RNDR2b)
   GDP + Glutaredoxin (reduced) → DGDP + Glutaredoxin (oxidized) + H2O  (cytosol)
   Genes: WP_089387298.1 and WP_089389063.1 and WP_089389064.1

98. Ribonucleoside-diphosphate reductase (UDP) (RNDR4), EC 1.17.4.1
   Reduced thioredoxin + UDP → DUDP + H2O + Oxidized thioredoxin  (cytosol)
   Genes: WP_089386617.1 or WP_089386804.1 or WP_089387186.1 or WP_089388304.1

99. Ribonucleoside-diphosphate reductase (UDP) (glutaredoxin) (RNDR4b)
   Glutaredoxin (reduced) + UDP → DUDP + Glutaredoxin (oxidized) + H2O  (cytosol)
   Genes: WP_089387298.1 and WP_089389063.1 and WP_089389064.1